Glyoxylate cycle in Acinetobacter rudis CIP 110305

Class: Carbohydrate metabolism. Proteins placed by automatic annotation (unreviewed entries).

Sub-pathway: (S)-malate from isocitrate
Step 2 of 2: malate synthase (EC 2.3.3.9). Genes: glcB (F945_01690, S3N7C6)
  glyoxylate + acetyl-CoA + H2O = (S)-malate + CoA + H(+) [RHEA:18181]
